Organism: Hydrogenispora ethanolica. Proteins placed by automatic annotation (unreviewed entries).

Other members. Genes: EDC14_1012123 (A0A4R1RSQ9)

Pathway: protein glycosylation (protein modification) in Hydrogenispora ethanolica.
